Organism: Solanum tuberosum
Source: MapMan bin assignment (PLAZA 5.0)

Genes assigned to this bin (2):
- LOC102602379 (probable mitochondrial-processing peptidase subunit beta-like)
- MPP (probable mitochondrial-processing peptidase subunit beta-like)

MapMan bin: Cellular respiration > oxidative phosphorylation > cytochrome c reductase complex > peptidase component MPP heterodimer > subunit beta
Identifier: 2.4.3.3.2
Parent bin: Cellular respiration > oxidative phosphorylation > cytochrome c reductase complex > peptidase component MPP heterodimer
